Organism: Metabacillus sediminilitoris DSL-17, genome GCF_009720625.1 (Bacilli); 11 of 11 orthologous groups of one pathway present.

- PrsA, Phosphoribosylpyrophosphate synthetase (COG0462; EC 2.7.6.1): GMB29_RS00315 (WP_136358189.1, 317 aa)
  D-ribose 5-phosphate + ATP = 5-phospho-alpha-D-ribose 1-diphosphate + AMP + H(+)
- HisG, ATP phosphoribosyltransferase (COG0040; EC 2.4.2.17): GMB29_RS24025 (WP_136352415.1, 209 aa)
  1-(5-phospho-beta-D-ribosyl)-ATP + diphosphate = 5-phospho-alpha-D-ribose 1-diphosphate + ATP
- HisI2, Phosphoribosyl-ATP pyrophosphohydrolase (COG0140; EC 3.6.1.31): GMB29_RS23995 (WP_136352421.1, 209 aa)
  1-(5-phospho-beta-D-ribosyl)-ATP + H2O = 1-(5-phospho-beta-D-ribosyl)-5'-AMP + diphosphate + H(+)
- HisI1, Phosphoribosyl-AMP cyclohydrolase (COG0139; EC 3.5.4.19): GMB29_RS23995 (WP_136352421.1, 209 aa)
  1-(5-phospho-beta-D-ribosyl)-5'-AMP + H2O = 1-(5-phospho-beta-D-ribosyl)-5-[(5-phospho-beta-D-ribosylamino)methylideneamino]imidazole-4-carboxamide
- HisA, Phosphoribosylformimino-5-aminoimidazole carboxamide ribonucleotide (ProFAR) isomerase (COG0106; EC 5.3.1.16): GMB29_RS24005 (WP_136352419.1, 245 aa)
  1-(5-phospho-beta-D-ribosyl)-5-[(5-phospho-beta-D-ribosylamino)methylideneamino]imidazole-4-carboxamide = 5-[(5-phospho-1-deoxy-D-ribulos-1-ylimino)methylamino]-1-(5-phospho-beta-D-ribosyl)imidazole-4-carboxamide
- HisF, Imidazole glycerol-phosphate, synthase subunit (COG0107; EC 4.3.2.10): GMB29_RS24000 (WP_136352420.1, 252 aa)
  5-[(5-phospho-1-deoxy-D-ribulos-1-ylimino)methylamino]-1-(5-phospho-beta-D-ribosyl)imidazole-4-carboxamide + L-glutamine = D-erythro-1-(imidazol-4-yl)glycerol 3-phosphate + 5-amino-1-(5-phospho-beta-D-ribosyl)imidazole-4-carboxamide + L-glutamate + H(+)
- HisH, Imidazole glycerol-phosphate synthase, glutamine amidotransferase subunit (COG0118; EC 4.3.2.10): GMB29_RS24010 (WP_136352418.1, 207 aa)
  5-[(5-phospho-1-deoxy-D-ribulos-1-ylimino)methylamino]-1-(5-phospho-beta-D-ribosyl)imidazole-4-carboxamide + L-glutamine = D-erythro-1-(imidazol-4-yl)glycerol 3-phosphate + 5-amino-1-(5-phospho-beta-D-ribosyl)imidazole-4-carboxamide + L-glutamate + H(+)
- HisB2, Imidazole glycerol-phosphate dehydratase (COG0131; EC 4.2.1.19): GMB29_RS24015 (WP_136352417.1, 196 aa)
  D-erythro-1-(imidazol-4-yl)glycerol 3-phosphate = 3-(imidazol-4-yl)-2-oxopropyl phosphate + H2O
- HisB1/GmhB, Histidinol phosphatase, HAD superfamily (COG0241; EC 3.1.3.15): GMB29_RS15035 (WP_136356694.1, 175 aa)
  L-histidinol phosphate + H2O = L-histidinol + phosphate
- HIS2, Histidinol phosphatase, PHP family (COG1387; EC 3.1.3.15): GMB29_RS02575 (WP_136355978.1, 334 aa), GMB29_RS20685 (WP_136351983.1, 574 aa), GMB29_RS21050 (WP_136352050.1, 268 aa), GMB29_RS21905 (WP_136357313.1, 263 aa), GMB29_RS24750 (WP_196305212.1, 272 aa)
  L-histidinol phosphate + H2O = L-histidinol + phosphate
- HisD, Histidinol dehydrogenase (COG0141; EC 1.1.1.23): GMB29_RS06560 (WP_136355478.1, 427 aa), GMB29_RS24020 (WP_136352416.1, 422 aa)
  L-histidinol + 2 NAD(+) + H2O = L-histidine + 2 NADH + 3 H(+)

Pathway or system: Histidine biosynthesis.
